2-deoxy-D-ribose degradation II in Enterocloster clostridioformis
Subsystem of YL32 (AGStecher/OMM12-Resource), a genome-scale metabolic model of Enterocloster clostridioformis. It holds 3 reactions and 3 genes.

- 2 Acetyl-CoA ⇌ CoA + Acetoacetyl-CoA in the cytosol. Acetyl-CoA:acetyl-CoA C-acetyltransferase (EC 2.3.1.16, 2.3.1.9), encoded by QQQ98115_1 or QQR01420_1.
- Acetyl-CoA + Butyryl-CoA ⇌ CoA + 3-Oxohexanoyl-CoA in the cytosol. butanoyl-CoA:acetyl-CoA C-butanoyltransferase (EC 2.3.1.9, 2.3.1.16), encoded by QQQ98115_1.
- ATP + Glycerate → H+ + ADP + 2-Phospho-D-glycerate in the cytosol. ATP:(R)-glycerate 2-phosphotransferase (EC 2.7.1.165), encoded by QQR02554_1.